Folate biosynthesis in Methanocaldococcus infernus ME
Subsystem of KBase model GCF_000092305.1, a genome-scale metabolic model of Methanocaldococcus infernus ME. It holds 10 reactions and 3 genes.
The model file names no subsystems; reactions are grouped by the subsystem or pathway that their identifiers have in BiGG, VMH, KEGG or MetaCyc, so a group may be only a fragment of its pathway.

1. chorismate:L-glutamine aminotransferase (rxn01257_c0), EC 2.6.1.85
   L-Glutamine + Chorismate ⇌ L-Glutamate + ADC  (cytosol)
   Genes: METIN_RS00945

2. 7,8-dihydropteroate:L-glutamate ligase (ADP-forming) (rxn01603_c0), EC 6.3.2.12, 6.3.2.17
   ATP + L-Glutamate + Dihydropteroate → ADP + Phosphate + H+ + Dihydrofolate  (cytosol)

3. 4-amino-4-deoxychorismate pyruvate-lyase (rxn03841_c0), EC 4.1.3.38
   ADC → Pyruvate + H+ + ABEE  (cytosol)

4. 2-amino-4-hydroxy-6-hydroxymethyl-7,8-dihydropteridine:4-aminobenzoate 2-amino-4-hydroxydihydropteridine-6-methenyltransferase (rxn02200_c0), EC 2.5.1.15
   ABEE + 6-hydroxymethyl dihydropterin → H2O + Dihydropteroate  (cytosol)

5. GTP 8,9-hydrolase (rxn00302_c0), EC 3.5.4.16
   H2O + GTP → Formamidopyrimidine nucleoside triphosphate  (cytosol)
   Genes: mptA [METIN_RS01620]

6. formamidopyrimidine nucleoside triphosphate amidohydrolase (rxn03419_c0), EC 3.5.4.16
   H2O + Formamidopyrimidine nucleoside triphosphate ⇌ Formate + H+ + 2,5-Diaminopyrimidine nucleoside triphosphate  (cytosol)
   Genes: mptA [METIN_RS01620]

7. 2,5-Diaminopyrimidine nucleoside triphosphate mutase (rxn03421_c0), EC 3.5.4.16
   2,5-Diaminopyrimidine nucleoside triphosphate ⇌ 2,5-Diamino-6-(5'-triphosphoryl-3',4'-trihydroxy-2'-oxopentyl)- amino-4-oxopyrimidine  (cytosol)
   Genes: mptA [METIN_RS01620]

8. 2-Amino-4-hydroxy-6-(erythro-1,2,3-trihydroxypropyl) dihydropteridine triphosphate hydrolase (rxn03174_c0), EC 3.5.4.16
   2,5-Diamino-6-(5'-triphosphoryl-3',4'-trihydroxy-2'-oxopentyl)- amino-4-oxopyrimidine → H2O + 7,8-Dihydroneopterin 3'-triphosphate  (cytosol)
   Genes: mptA [METIN_RS01620]

9. 2-Amino-4-hydroxy-6-(erythro-1,2,3-trihydroxypropyl) dihydropteridine triphosphate phosphohydrolase (alkaline optimum) (rxn03167_c0), EC 3.1.3.1
   3 H2O + 7,8-Dihydroneopterin 3'-triphosphate → 3 Phosphate + 3 H+ + Dihydroneopterin  (cytosol)
   Genes: METIN_RS02595

10. 2-amino-4-hydroxy-6-(D-erythro-1,2,3-trihydroxypropyl)-7,8-dihydropteridine glycolaldehyde-lyase (rxn02504_c0), EC 4.1.2.25
   Dihydroneopterin → Glycolaldehyde + 6-hydroxymethyl dihydropterin  (cytosol)

Genes: mptA, METIN_RS02595, METIN_RS00945